Styrene degradation in Azospirillum sp. (strain B510)
Subsystem of Path2Models BMID000000141820, a genome-scale metabolic model of Azospirillum sp. (strain B510). It holds 9 reactions and 32 genes.
The model assigns no subsystems; reactions are grouped by the KEGG pathway of their KEGG reaction, so a group may be only a fragment of its pathway. Arrows are two-way because the pipeline did not curate directions.

1. 4-Maleylacetoacetate cis-trans-isomerase (MNXR3379_i), EC 5.2.1.2
   4-maleylacetoacetate ⇌ 4-fumarylacetoacetate(2-)  (intracellular)
   Genes: AZL_a09240 or MetaCyc_GBYD_3894_MONOMER or MetaCyc_GBYD_2498_MONOMER

2. 4-fumarylacetoacetate fumarylhydrolase (MNXR2339_i), EC 3.7.1.2
   H2O + 4-fumarylacetoacetate(2-) ⇌ H(+) + acetoacetate + fumarate(2-)  (intracellular)
   Genes: AZL_024660 or MetaCyc_GBYD_6219_MONOMER or MetaCyc_GBYD_5117_MONOMER or MetaCyc_GBYD_3593_MONOMER or MetaCyc_GBYD_3895_MONOMER or MetaCyc_GBYD_2508_MONOMER

3. Homogentisate:oxygen 1,2-oxidoreductase (decyclizing) (MNXR2959_i), EC 1.13.11.5
   H(+) + 4-maleylacetoacetate ⇌ homogentisate + dioxygen  (intracellular)
   Genes: AZL_024670 or AZL_d04870 or MetaCyc_GBYD_5775_MONOMER or MetaCyc_GBYD_2509_MONOMER

4. Phenylacetaldehyde:NAD+ oxidoreductase (MNXR652_i), EC 1.2.1.39, 1.2.1.5
   H2O + phenylacetaldehyde + NAD(+) ⇌ 2 H(+) + NADH(2-) + phenylacetate  (intracellular)
   Genes: AZL_a08940 or MetaCyc_GBYD_3864_MONOMER

5. 2-phenylacetamide amidohydrolase (MNXR706_i), EC 3.5.1.4
   H(+) + H2O + 2-phenylacetamide ⇌ H(+) + NH4(+) + phenylacetate  (intracellular)
   Genes: AZL_027310 or AZL_b03580 or AZL_b04220

6. R05551 (MNXR55043_i), EC 3.5.1.4, 3.5.1.49
   H2O + acrylamide ⇌ acrylate + NH4(+)  (intracellular)
   Genes: AZL_027310 or AZL_b03580 or AZL_b04220 or MetaCyc_GBYD_4530_MONOMER or MetaCyc_GBYD_4466_MONOMER or MetaCyc_GBYD_2781_MONOMER

7. R05509 (MNXR16161_i), EC 2.8.3.12
   acetate + acryloyl-CoA(4-) ⇌ acrylate + acetyl-CoA(4-)  (intracellular)
   Genes: AZL_d00520 or AZL_d00530

8. Acrylonitrile aminohydrolase (MNXR9964_i), EC 3.5.5.1, 3.5.5.5, 3.5.5.7
   H(+) + 2 H2O + acrylonitrile ⇌ H(+) + acrylate + NH4(+)  (intracellular)
   Genes: MetaCyc_GBYD_2092_MONOMER

9. acrylamide hydro-lyase (MNXR11690_i), EC 4.2.1.66, 4.2.1.84
   H2O + acrylonitrile ⇌ acrylamide  (intracellular)
   Genes: MetaCyc_GBYD_3948_MONOMER or MetaCyc_GBYD_3949_MONOMER or MetaCyc_GBYD_3951_MONOMER or MetaCyc_GBYD_3952_MONOMER or MetaCyc_GBYD_3953_MONOMER or MetaCyc_GBYD_3954_MONOMER or MetaCyc_GBYD_3955_MONOMER or MetaCyc_GBYD_3956_MONOMER

Genes: AZL_a09240, MetaCyc_GBYD_3894_MONOMER, MetaCyc_GBYD_2498_MONOMER, AZL_024670, AZL_d04870, MetaCyc_GBYD_5775_MONOMER, MetaCyc_GBYD_2509_MONOMER, AZL_024660, MetaCyc_GBYD_6219_MONOMER, MetaCyc_GBYD_5117_MONOMER, MetaCyc_GBYD_3593_MONOMER, MetaCyc_GBYD_3895_MONOMER, MetaCyc_GBYD_2508_MONOMER, AZL_a08940, MetaCyc_GBYD_3864_MONOMER, AZL_027310, AZL_b03580, AZL_b04220, AZL_d00520, AZL_d00530, MetaCyc_GBYD_4530_MONOMER, MetaCyc_GBYD_4466_MONOMER, MetaCyc_GBYD_2781_MONOMER, MetaCyc_GBYD_2092_MONOMER, MetaCyc_GBYD_3948_MONOMER, MetaCyc_GBYD_3949_MONOMER, MetaCyc_GBYD_3951_MONOMER, MetaCyc_GBYD_3952_MONOMER, MetaCyc_GBYD_3953_MONOMER, MetaCyc_GBYD_3954_MONOMER, MetaCyc_GBYD_3955_MONOMER, MetaCyc_GBYD_3956_MONOMER